Organism: Zea mays
Source: CornCyc table of 20230103 (computationally predicted pathway/genome database)

Reaction steps:
1. 5,6,7,8-tetrahydrobiopterin + L-tyrosine + dioxygen => L-dopa + 4a-hydroxy-L-erythro-5,6,7,8-tetrahydrobiopterin (EC 1.14.16.2)
   no enzyme is linked to this step in the database
2. L-dopa + 2-oxoglutarate <=> 3-(3,4-dihydroxyphenyl)pyruvate + L-glutamate (EC 2.6.1.49)
   no enzyme is linked to this step in the database
3. 3-(3,4-dihydroxyphenyl)pyruvate + NAD(P)H + H+ => (R)-3-(3,4-dihydroxyphenyl)lactate + NAD(P)+ (EC 1.1.1.237)
   enzyme: hydroxyphenyllactate dehydrogenase, encoded by Zm00001eb027920
4. (R)-3-(3,4-dihydroxyphenyl)lactate + (E)-caffeoyl-CoA => rosmarinate + coenzyme A (EC 2.3.1.140)
   no enzyme is linked to this step in the database
5. L-phenylalanine => trans-cinnamate + ammonium (EC 4.3.1.25, 4.3.1.24)
   enzyme: phenylalanine ammonia-lyase, encoded by Zm00001eb000140, Zm00001eb024860, Zm00001eb050970, Zm00001eb077220, Zm00001eb077230, Zm00001eb135760, Zm00001eb144920, Zm00001eb185240, Zm00001eb185250, Zm00001eb185260, Zm00001eb205530, Zm00001eb228950, Zm00001eb247630, Zm00001eb247650, Zm00001eb247660, Zm00001eb327700, Zm00001eb336630, Zm00001eb363980, Zm00001eb363990, Zm00001eb364000
6. H+ + trans-cinnamate + dioxygen + NADPH => H2O + NADP+ + 4-coumarate (EC 1.14.13.11)
   enzyme: cinnamate 4-hydroxylase, encoded by Zm00001eb240910, Zm00001eb285030, Zm00001eb346150, Zm00001eb368900
7. 4-coumarate + coenzyme A + ATP => (E)-4-coumaroyl-CoA + AMP + diphosphate (EC 6.2.1.12)
   enzyme: 4-coumarate--CoA ligase, encoded by Zm00001eb002380, Zm00001eb004210, Zm00001eb040790, Zm00001eb178360, Zm00001eb187910, Zm00001eb233720, Zm00001eb298620, Zm00001eb389420
8. (R+)-3-(4-hydroxyphenyl)lactate + (E)-4-coumaroyl-CoA => 4-coumaroyl-4'-hydroxyphenyllactate + coenzyme A (EC 2.3.1.-)
   no enzyme is linked to this step in the database
9. 4-coumaroyl-4'-hydroxyphenyllactate + a reduced [NADPH-hemoprotein reductase] + dioxygen => 4-coumaroyl-3',4'-dihydroxyphenyllactate + an oxidized [NADPH-hemoprotein reductase] + H2O (EC 1.14.14.-)
   no enzyme is linked to this step in the database
10. 4-coumaroyl-3',4'-dihydroxyphenyllactate + a reduced [NADPH-hemoprotein reductase] + dioxygen => rosmarinate + an oxidized [NADPH-hemoprotein reductase] + H2O (EC 1.14.14.-)
   no enzyme is linked to this step in the database
11. 4-coumaroyl-4'-hydroxyphenyllactate + a reduced [NADPH-hemoprotein reductase] + dioxygen => caffeoyl-4'-hydroxyphenyllactate + an oxidized [NADPH-hemoprotein reductase] + H2O (EC 1.14.14.-)
   no enzyme is linked to this step in the database
   follows step 8
12. caffeoyl-4'-hydroxyphenyllactate + a reduced [NADPH-hemoprotein reductase] + dioxygen => rosmarinate + an oxidized [NADPH-hemoprotein reductase] + H2O (EC 1.14.14.-)
   no enzyme is linked to this step in the database
13. L-tyrosine + 2-oxoglutarate <=> 3-(4-hydroxyphenyl)pyruvate + L-glutamate (EC 2.6.1.1, 2.6.1.57, 2.6.1.5, 2.6.1.27)
   enzyme: tyrosine aminotransferase, encoded by Zm00001eb122460, Zm00001eb149140, Zm00001eb165890, Zm00001eb336900
14. 3-(4-hydroxyphenyl)pyruvate + NAD(P)H + H+ => (R+)-3-(4-hydroxyphenyl)lactate + NAD(P)+ (EC 1.1.1.237)
   enzyme: (R+)-3-(4-hydroxyphenyl)lactate:NADP+ oxidoreductase, encoded by Zm00001eb027920

Genes (37): Zm00001eb027920, Zm00001eb000140, Zm00001eb024860, Zm00001eb050970, Zm00001eb077220, Zm00001eb077230, Zm00001eb135760, Zm00001eb144920, Zm00001eb185240, Zm00001eb185250, Zm00001eb185260, Zm00001eb205530, Zm00001eb228950, Zm00001eb247630, Zm00001eb247650, Zm00001eb247660, Zm00001eb327700, Zm00001eb336630, Zm00001eb363980, Zm00001eb363990, Zm00001eb364000, Zm00001eb240910, Zm00001eb285030, Zm00001eb346150, Zm00001eb368900, Zm00001eb002380, Zm00001eb004210, Zm00001eb040790, Zm00001eb178360, Zm00001eb187910, Zm00001eb233720, Zm00001eb298620, Zm00001eb389420, Zm00001eb122460, Zm00001eb149140, Zm00001eb165890, Zm00001eb336900

This is the pathway superpathway of rosmarinic acid biosynthesis

Identifier: PWY-5071
Pathway class: Cinnamate Biosynthesis
Sub-pathways: rosmarinic acid biosynthesis II; rosmarinic acid biosynthesis I
Linked pathways: L-tyrosine -> L-tyrosine biosynthesis II
Expected taxonomic range: Tracheophyta
Expected taxonomic range: Tracheophyta
References: PMID 12482446, 12721853, 11943155, 5484678, 15284489, 16133208, 7948897

Summary (from the reference record of this pathway):
General background: This superpathway illustrates the metabolic steps of the rosmarinic acid biosynthesis. Rosmarinic acid (RA) is an ester of caffeic acid and 3,4-dihydrophenyllactic acid and is widely spread in species of the Lamiaceae and Boraginaceae [PMID 12482446] but also occurs in lower plants such as ferns and hornworts [PMID 12721853]. Beside rosmarinic acid its 3'-O-β-glucoside (rosmarinic acid 3'-O-β-glucoside) has been identified in the hornwort Anthoceros agrestis [PMID 16133208] accumulating up to 1% of the cell dry weight. Other rosmarinic acid derivatives of biological importance are lithospermic acid, a conjugate of rosmarinic acid and caffeic acid, and lithospermic acid B a dimer of rosmarinic acid [PMID 12482446]. The biosynthesis of rosmarinic acid has been extensively studied for two reasons. Rosmarinic acid has been shown to be a useful compound with regard to medicine virtue and as food additive. In addition, RA is considered as a preformed, constitutively accumulated compound involved in the defense against microbes. The other reason was the challenge to unravel the interesting biosynthesis consisting of two parallel biosynthetic pathways that have to be regulated in a coordinated manner [PMID 11943155]. About the pathway: RA biosynthesis has been first investigated in Mentha arvense and Mentha piperita [PMID 5484678] confirming the involvement of two parallel pathways for the making of rosmarinic acid. The metabolic origin for the formation of the two crucial compounds coumaroyl-CoA and 4-hydroxyphenyllactate was identified as L-phenylalanine and L-tyrosine, respectively. The most experimental support for the RA biosynthesis has been obtained from species of the Lamiaceae family (Coleus blumei, Anchusa officinalis) elucidating the detailed enzymatic steps resulting in the formation of RA (rosmarinic acid biosynthesis I) [PMID 12482446]. Coumaroyl-CoA is one of the essential components being used for the assembly of rosmarinic acid. It is derived from L-phenylalanine in three well characterized enzymatic steps in plants catalyzed by L-phenylalanine-ammonia-lyase (PAL), cinnamic acid 4-hydroxylase (C4H) and 4-coumaric acid-CoA ligase (4CL) (compare phenylpropanoid biosynthesis, initial reactions). The other metabolic branch contributing to the biosynthesis of RA originates from L-tyrosine resulting in the formation of 4-hydroxyphenyllactate (4HPL). The two moieties of the parallel pathways are connected by rosmarinic acid synthase (RAS) catalyzing a transesterification reaction. The RAS accepted caffeoyl-CoA and 3,4-dihydroxyphenyllactic acid (DHPL) resulting in the formation of rosmarinic acid. It should be noted that only the R(+)-stereoisomer of 3,4-dihydroxyphenyllactic acid is accepted by the RAS. On the other side 4-coumaroyl-CoA and either DHPL or its monohydroxylated isomer, 4-hydroxyphenyllactic acid (pHPL) was converted to their corresponding coumaroyl-hydroxyphenyllactates. The enzymatic capability of RAS and the precedent enzyme hydroxypuruvate reductase [PMID 15284489] to accept different substrates (mono- or dihydroxylated forms of phenyllactates/phenylacetates) prompted the proposition for a potential second biosynthetic route for RA (rosmarinic acid biosynthesis II). The enzyme catalyzing the entry step into this potential pathway is tyrosine hydroxylase (EC 1.14.16.2) and has been purified from Portulaca grandiflora. The formation of L-3,4-dihydroxyphenylalanine (DOPA) can also be accomplished by the action of polyphenol oxidases (EC 1.10.3.1) (e.g. [PMID 7948897]). It is not known precisely at what stage or order in the rosmarinic acid biosynthesis the two hydroxygroups in the 3- and 3'-position of the phenolic rings of 4-coumaroyl-4'-hydroxyphenyllactate are introduced. These two last steps are catalyzed by two separate cytochrome P450 dependent monooxygenases introducing hydroxyl groups to the 3- and 3'-position of 4-coumaroyl-4'-hydroxyphenyllactate [PMID 11943155]. Whereas the 3-hydroxylation of this hydroxycinnamic acid ester has been established the 3'-hydroxylation has yet to be fully characterized.
